A KEGG organism pathway
Organism: Salmo trutta (river trout) (Eukaryotes > Animals > Fishes > other Teleostei)
Projected from a reference pathway through KEGG orthologs, so not all of it need apply to this organism.

[Reactions]
- iGb4-Cer => (Gal)2 (GalNAc)2 (Glc)1 (Cer)1. UDP-N-acetyl-D-galactosamine + iGb4-Cer <=> UDP + G02977 (R11322, EC 2.4.1.88). Catalysed by globoside alpha-N-acetylgalactosaminyltransferase: 115183185, 115183188, 115183201, 115199057, 115204593, 115208260.
- Globotriaosylceramide => Lactosylceramide. H2O + Globotriaosylceramide <=> D-Galactose + Lactosylceramide (R05961, EC 3.2.1.22). Catalysed by alpha-galactosidase: gla (115169827).
- Globoside => Globotriaosylceramide. H2O + Globoside <=> N-Acetyl-D-galactosamine + Globotriaosylceramide (R05963, EC 3.2.1.52). Catalysed by hexosaminidase: 115159850, hexa (115197752), hexb (115203828).
- (Gal)4 (GalNAc)1 (Glc)1 (GlcNAc)1 (Cer)1 => (Gal)4 (GalNAc)1 (Glc)1 (GlcNAc)1 (LFuc)1 (Cer)1. GDP-L-fucose + G00103 <=> GDP + G00104 (R05904, EC 2.4.1.152). Catalysed by 4-galactosyl-N-acetylglucosaminide 3-alpha-L-fucosyltransferase: 115162344, 115199079, 115208496.
- Galactosylgloboside => Monosialylgalactosylgloboside. CMP-N-acetylneuraminate + Galactosylgloboside <=> CMP + Monosialylgalactosylgloboside (R05967, EC 2.4.3.2). Catalysed by beta-galactoside alpha-2,3-sialyltransferase (sialyltransferase 4A): 115166805, 115175752, 115204572; beta-galactoside alpha-2,3-sialyltransferase (sialyltransferase 4B): 115151927, st3gal2 (115196833).
- Globoside => Forssman antigen. UDP-N-acetyl-D-galactosamine + Globoside <=> UDP + Forssman antigen (R05965, EC 2.4.1.88). Catalysed by globoside alpha-N-acetylgalactosaminyltransferase: 115183185, 115183188, 115183201, 115199057, 115204593, 115208260.
- Forssman antigen => Globoside. H2O + Forssman antigen <=> N-Acetyl-D-galactosamine + Globoside (R05966, EC 3.2.1.49). Catalysed by alpha-N-acetylgalactosaminidase: 115174693, 115175520.

The pathway described above: Glycosphingolipid biosynthesis - globo and isoglobo series - Salmo trutta (river trout)
KEGG pathway stru00603
Class: Metabolism > Glycan biosynthesis and metabolism
